A KEGG organism pathway
Organism: Marinobacter salinisoli (Prokaryotes > Bacteria > other Gammaproteobacteria > Marinobacter)
Projected from a reference pathway through KEGG orthologs, so not all of it need apply to this organism.

Reaction sequence 1 (genes listed for only part of it)
1) AMP => IMP. Reaction R00181. No gene is listed for this step.
2) IMP => Inosine. IMP + H2O <=> Inosine + Orthophosphate (R01126, EC 3.1.3.5, 3.1.3.-). Catalysed by 5'/3'-nucleotidase: surE (LPB19_13775); GMP/IMP 5'-nucleotidase: yrfG (LPB19_02930).
3) From the substrate of step 1: AMP => Adenosine. AMP + H2O <=> Adenosine + Orthophosphate (R00183, EC 3.1.3.5). Catalysed by 5'/3'-nucleotidase: surE.
4) Adenosine => Inosine. Adenosine + H2O <=> Inosine + Ammonia (R01560, EC 3.5.4.4). Catalysed by purine-nucleoside/S-methyl-5'-thioadenosine phosphorylase / adenosine deaminase: pgeF (LPB19_07035).
5) Inosine <=> Hypoxanthine. Inosine + Orthophosphate <=> Hypoxanthine + alpha-D-Ribose 1-phosphate (R01863, EC 2.4.2.1). Catalysed by purine-nucleoside/S-methyl-5'-thioadenosine phosphorylase / adenosine deaminase: pgeF; purine/pyrimidine-nucleoside phosphorylase: LPB19_16020.
6) Hypoxanthine => Xanthine. Hypoxanthine + NAD+ + H2O <=> Xanthine + NADH + H+ (R01768, EC 1.17.1.4). Catalysed by xanthine dehydrogenase small subunit: xdhA (LPB19_02770); xanthine dehydrogenase large subunit: xdhB (LPB19_02775).
7) Xanthine => Urate. Xanthine + NAD+ + H2O <=> Urate + NADH + H+ (R02103, EC 1.17.1.4). Catalysed by xanthine dehydrogenase small subunit: xdhA; xanthine dehydrogenase large subunit: xdhB.

Reaction sequence 2
1) IMP => Xanthosine 5'-phosphate. IMP + NAD+ + H2O <=> Xanthosine 5'-phosphate + NADH + H+ (R01130, EC 1.1.1.205). Catalysed by IMP dehydrogenase: guaB (LPB19_10430).
2) Xanthosine 5'-phosphate => GMP. ATP + Xanthosine 5'-phosphate + Ammonia <=> AMP + Diphosphate + GMP (R01230, EC 6.3.5.2). Catalysed by GMP synthase (glutamine-hydrolysing): guaA (LPB19_10435). Alternatively: ATP + Xanthosine 5'-phosphate + L-Glutamine + H2O <=> AMP + Diphosphate + GMP + L-Glutamate (R01231, EC 6.3.5.2). Catalysed by GMP synthase (glutamine-hydrolysing): guaA.
3) GMP <=> GDP. ATP + GMP <=> ADP + GDP (R00332, EC 2.7.4.8). Catalysed by guanylate kinase: gmk (LPB19_05875).
4) GDP <=> GTP. ATP + GDP <=> ADP + GTP (R00330, EC 2.7.4.6). Catalysed by nucleoside-diphosphate kinase: ndk (LPB19_12935).

Reaction sequence 3
1) IMP => N6-(1,2-Dicarboxyethyl)-AMP. GTP + IMP + L-Aspartate <=> GDP + Orthophosphate + N6-(1,2-Dicarboxyethyl)-AMP (R01135, EC 6.3.4.4). Catalysed by adenylosuccinate synthase: LPB19_15575.
2) N6-(1,2-Dicarboxyethyl)-AMP => AMP. N6-(1,2-Dicarboxyethyl)-AMP <=> Fumarate + AMP (R01083, EC 4.3.2.2). Catalysed by adenylosuccinate lyase: purB (LPB19_10255).
3) AMP <=> ADP. ATP + AMP <=> 2 ADP (R00127, EC 2.7.4.3). Catalysed by adenylate kinase: adk (LPB19_08070).
4) ADP <=> ATP. ATP + NDP <=> ADP + Nucleoside triphosphate (R00331, EC 2.7.4.6). Catalysed by nucleoside-diphosphate kinase: ndk.

Reaction sequence 4
1) ADP => dADP. dADP + Thioredoxin disulfide + H2O <=> Thioredoxin + ADP (R02017, EC 1.17.4.1). Catalysed by ribonucleoside-diphosphate reductase alpha chain: LPB19_04115, LPB19_13145; ribonucleoside-diphosphate reductase beta chain: LPB19_04120.
2) dADP <=> dATP. ATP + dADP <=> ADP + dATP (R01137, EC 2.7.4.6). Catalysed by nucleoside-diphosphate kinase: ndk.
3) New starting compound: GDP => dGDP. dGDP + Thioredoxin disulfide + H2O <=> GDP + Thioredoxin (R02019, EC 1.17.4.1). Catalysed by ribonucleoside-diphosphate reductase alpha chain: LPB19_04115, LPB19_13145; ribonucleoside-diphosphate reductase beta chain: LPB19_04120.
4) dGDP <=> dGTP. ATP + dGDP <=> ADP + dGTP (R01857, EC 2.7.4.6). Catalysed by nucleoside-diphosphate kinase: ndk.
5) New starting compound: CDP => dCDP. dCDP + Thioredoxin disulfide + H2O <=> Thioredoxin + CDP (R02024, EC 1.17.4.1). Catalysed by ribonucleoside-diphosphate reductase alpha chain: LPB19_04115, LPB19_13145; ribonucleoside-diphosphate reductase beta chain: LPB19_04120.
6) dCDP => dCTP. ATP + dCDP <=> ADP + dCTP (R02326, EC 2.7.4.6). Catalysed by nucleoside-diphosphate kinase: ndk.
7) New starting compound: UDP => dUDP. dUDP + Thioredoxin disulfide + H2O <=> Thioredoxin + UDP (R02018, EC 1.17.4.1). Catalysed by ribonucleoside-diphosphate reductase alpha chain: LPB19_04115, LPB19_13145; ribonucleoside-diphosphate reductase beta chain: LPB19_04120.
8) dUDP => dUTP. ATP + dUDP <=> ADP + dUTP (R02331, EC 2.7.4.6). Catalysed by nucleoside-diphosphate kinase: ndk.

Reaction sequence 5
1) GMP => Guanosine. GMP + H2O <=> Guanosine + Orthophosphate (R01227, EC 3.1.3.5, 3.1.3.-). Catalysed by 5'/3'-nucleotidase: surE; GMP/IMP 5'-nucleotidase: yrfG.
2) Guanosine <=> Guanine. Guanosine + Orthophosphate <=> Guanine + alpha-D-Ribose 1-phosphate (R02147, EC 2.4.2.1). Catalysed by purine-nucleoside/S-methyl-5'-thioadenosine phosphorylase / adenosine deaminase: pgeF; purine/pyrimidine-nucleoside phosphorylase: LPB19_16020.
3) Guanine => Xanthine. Guanine + H2O <=> Xanthine + Ammonia (R01676, EC 3.5.4.3). Catalysed by guanine deaminase: guaD (LPB19_02795).
4) Xanthine => Urate. Reaction R02103 (xdhA, xdhB), as in step 7 of reaction sequence 1.

Reaction sequence 6 (genes listed for only part of it)
1) 5-Phospho-alpha-D-ribose 1-diphosphate + L-Glutamine => 5-Phosphoribosylamine. 5-Phosphoribosylamine + Diphosphate + L-Glutamate <=> L-Glutamine + 5-Phospho-alpha-D-ribose 1-diphosphate + H2O (R01072, EC 2.4.2.14). Catalysed by amidophosphoribosyltransferase: purF (LPB19_11170).
2) 5-Phosphoribosylamine => 5'-Phosphoribosylglycinamide. ATP + 5-Phosphoribosylamine + Glycine <=> ADP + Orthophosphate + 5'-Phosphoribosylglycinamide (R04144, EC 6.3.4.13). Catalysed by phosphoribosylamine---glycine ligase: purD (LPB19_01750).
3) 5'-Phosphoribosylglycinamide => 5'-Phosphoribosyl-N-formylglycinamide. 10-Formyltetrahydrofolate + 5'-Phosphoribosylglycinamide <=> Tetrahydrofolate + 5'-Phosphoribosyl-N-formylglycinamide (R04325, EC 2.1.2.2). Catalysed by phosphoribosylglycinamide formyltransferase 1: purN (LPB19_13680). Alternatively: Formate + ATP + 5'-Phosphoribosylglycinamide <=> ADP + Orthophosphate + 5'-Phosphoribosyl-N-formylglycinamide (R06974, EC 6.3.1.21). Catalysed by phosphoribosylglycinamide formyltransferase 2: purT (LPB19_13960).
4) 5'-Phosphoribosyl-N-formylglycinamide => 2-(Formamido)-N1-(5'-phosphoribosyl)acetamidine. ATP + 5'-Phosphoribosyl-N-formylglycinamide + L-Glutamine + H2O <=> ADP + Orthophosphate + 2-(Formamido)-N1-(5'-phosphoribosyl)acetamidine + L-Glutamate (R04463, EC 6.3.5.3). Catalysed by phosphoribosylformylglycinamidine synthase: purL (LPB19_13990).
5) 2-(Formamido)-N1-(5'-phosphoribosyl)acetamidine => Aminoimidazole ribotide. ATP + 2-(Formamido)-N1-(5'-phosphoribosyl)acetamidine <=> ADP + Orthophosphate + Aminoimidazole ribotide (R04208, EC 6.3.3.1). Catalysed by phosphoribosylformylglycinamidine cyclo-ligase: purM (LPB19_13675).
6) Aminoimidazole ribotide => 5-Carboxyamino-1-(5-phospho-D-ribosyl)imidazole. ATP + Aminoimidazole ribotide + HCO3- <=> ADP + Orthophosphate + 5-Carboxyamino-1-(5-phospho-D-ribosyl)imidazole (R07404, EC 6.3.4.18). Catalysed by 5-(carboxyamino)imidazole ribonucleotide synthase: LPB19_14830.
7) 5-Carboxyamino-1-(5-phospho-D-ribosyl)imidazole <=> 1-(5-Phospho-D-ribosyl)-5-amino-4-imidazolecarboxylate (R07405, EC 5.4.99.18). Catalysed by 5-(carboxyamino)imidazole ribonucleotide mutase: purE (LPB19_14825).
8) 1-(5-Phospho-D-ribosyl)-5-amino-4-imidazolecarboxylate <=> 1-(5'-Phosphoribosyl)-5-amino-4-(N-succinocarboxamide)-imidazole. ATP + 1-(5-Phospho-D-ribosyl)-5-amino-4-imidazolecarboxylate + L-Aspartate <=> ADP + Orthophosphate + 1-(5'-Phosphoribosyl)-5-amino-4-(N-succinocarboxamide)-imidazole (R04591, EC 6.3.2.6). Catalysed by phosphoribosylaminoimidazole-succinocarboxamide synthase: purC (LPB19_10570).
9) 1-(5'-Phosphoribosyl)-5-amino-4-(N-succinocarboxamide)-imidazole <=> 1-(5'-Phosphoribosyl)-5-amino-4-imidazolecarboxamide. 1-(5'-Phosphoribosyl)-5-amino-4-(N-succinocarboxamide)-imidazole <=> Fumarate + 1-(5'-Phosphoribosyl)-5-amino-4-imidazolecarboxamide (R04559, EC 4.3.2.2). Catalysed by adenylosuccinate lyase: purB.
10) 1-(5'-Phosphoribosyl)-5-amino-4-imidazolecarboxamide => 1-(5'-Phosphoribosyl)-5-formamido-4-imidazolecarboxamide. Reaction R04560 or R06975. No gene is listed for this step.
11) 1-(5'-Phosphoribosyl)-5-formamido-4-imidazolecarboxamide <=> IMP. Reaction R01127. No gene is listed for this step.

Reaction sequence 7 (genes listed for only part of it)
1) Xanthine => Urate. Reaction R02103 (xdhA, xdhB), as in step 7 of reaction sequence 1.
2) Urate => 5-Hydroxyisourate. Reaction R02106 or R09514. No gene is listed for this step.
3) 5-Hydroxyisourate => 5-Hydroxy-2-oxo-4-ureido-2,5-dihydro-1H-imidazole-5-carboxylate. 5-Hydroxyisourate + H2O <=> 5-Hydroxy-2-oxo-4-ureido-2,5-dihydro-1H-imidazole-5-carboxylate (R06601, EC 3.5.2.17). Catalysed by 5-hydroxyisourate hydrolase: uraH (LPB19_02790).
4) 5-Hydroxy-2-oxo-4-ureido-2,5-dihydro-1H-imidazole-5-carboxylate => (S)-Allantoin. 5-Hydroxy-2-oxo-4-ureido-2,5-dihydro-1H-imidazole-5-carboxylate <=> (S)-Allantoin + CO2 (R06604, EC 4.1.1.97). Catalysed by 2-oxo-4-hydroxy-4-carboxy-5-ureidoimidazoline decarboxylase: uraD (LPB19_02785).
5) (S)-Allantoin <=> Allantoate. (S)-Allantoin + H2O <=> Allantoate (R02425, EC 3.5.2.5). Catalysed by allantoinase: puuE (LPB19_02740).
6) Allantoate <=> Urea. Allantoate + H2O <=> (S)-Ureidoglycolate + Urea (R02422, EC 3.5.3.4). Catalysed by allantoicase: alc (LPB19_02735).

Further reactions
D-Ribose 5-phosphate => 5-Phospho-alpha-D-ribose 1-diphosphate. ATP + D-Ribose 5-phosphate <=> AMP + 5-Phospho-alpha-D-ribose 1-diphosphate (R01049, EC 2.7.6.1). Catalysed by ribose-phosphate pyrophosphokinase: LPB19_07665.
1-(5'-Phosphoribosyl)-5-amino-4-imidazolecarboxamide <=> 5-Amino-4-imidazolecarboxyamide. 1-(5'-Phosphoribosyl)-5-amino-4-imidazolecarboxamide + Diphosphate <=> 5-Amino-4-imidazolecarboxyamide + 5-Phospho-alpha-D-ribose 1-diphosphate (R04378, EC 2.4.2.7). Catalysed by adenine phosphoribosyltransferase: LPB19_15820.
AMP => Adenine. AMP + H2O <=> Adenine + D-Ribose 5-phosphate (R00182, EC 3.2.2.4). Catalysed by pyrimidine/purine-5'-nucleotide nucleosidase: LPB19_02545.
Adenine => Hypoxanthine. Adenine + H2O <=> Hypoxanthine + Ammonia (R01244, EC 3.5.4.2). Catalysed by adenine deaminase: LPB19_08675.
Hypoxanthine => IMP. IMP + Diphosphate <=> Hypoxanthine + 5-Phospho-alpha-D-ribose 1-diphosphate (R01132, EC 2.4.2.8). Catalysed by hypoxanthine phosphoribosyltransferase: LPB19_02335.
dAMP <=> dADP. ATP + dAMP <=> ADP + dADP (R01547, EC 2.7.4.3). Catalysed by adenylate kinase: adk.
dAMP <=> Deoxyadenosine. dAMP + H2O <=> Deoxyadenosine + Orthophosphate (R02088, EC 3.1.3.5, 3.1.3.89). Catalysed by 5'/3'-nucleotidase: surE; 5'-deoxynucleotidase: yfbR (LPB19_04615).
AMP <=> Adenine. AMP + Diphosphate <=> Adenine + 5-Phospho-alpha-D-ribose 1-diphosphate (R00190, EC 2.4.2.7). Catalysed by adenine phosphoribosyltransferase: LPB19_15820.
Adenosine <=> Adenine. Adenosine + Orthophosphate <=> Adenine + alpha-D-Ribose 1-phosphate (R01561, EC 2.4.2.1). Catalysed by purine-nucleoside/S-methyl-5'-thioadenosine phosphorylase / adenosine deaminase: pgeF; purine/pyrimidine-nucleoside phosphorylase: LPB19_16020.
Xanthine => Xanthosine 5'-phosphate. Xanthosine 5'-phosphate + Diphosphate <=> Xanthine + 5-Phospho-alpha-D-ribose 1-diphosphate (R02142, EC 2.4.2.8). Catalysed by hypoxanthine phosphoribosyltransferase: LPB19_02335.
Xanthosine 5'-phosphate => Xanthosine. Xanthosine 5'-phosphate + H2O <=> Xanthosine + Orthophosphate (R02719, EC 3.1.3.5). Catalysed by 5'/3'-nucleotidase: surE.
Xanthosine <=> Xanthine. Xanthosine + Orthophosphate <=> Xanthine + alpha-D-Ribose 1-phosphate (R02297, EC 2.4.2.1). Catalysed by purine/pyrimidine-nucleoside phosphorylase: LPB19_16020.
(S)-Ureidoglycolate <=> Urea + Glyoxylate. (S)-Ureidoglycolate <=> Glyoxylate + Urea (R00776, EC 4.3.2.3). Catalysed by ureidoglycolate lyase: LPB19_02730.
Urea => HCO3- + Ammonia. Urea + 2 H2O <=> HCO3- + 2 Ammonia (R13420, EC 3.5.1.5). Catalysed by urease subunit alpha: ureC (LPB19_16965); urease subunit beta: LPB19_16970; urease subunit gamma: ureA (LPB19_16975).
P1,P4-Bis(5'-adenosyl)tetraphosphate => ADP. P1,P4-Bis(5'-adenosyl)tetraphosphate + H2O <=> 2 ADP (R00125, EC 3.6.1.41). Catalysed by bis(5'-nucleosyl)-tetraphosphatase (symmetrical): LPB19_01990.
ATP => AMP. ATP + H2O <=> AMP + Diphosphate (R00087, EC 3.6.1.9). Catalysed by nucleoside triphosphate diphosphatase: mazG (LPB19_08050).
ATP => 3',5'-Cyclic AMP. ATP <=> 3',5'-Cyclic AMP + Diphosphate (R00089, EC 4.6.1.1). Catalysed by adenylate cyclase: LPB19_13070; adenylate cyclase, class 1: LPB19_05590.
3',5'-Cyclic AMP => AMP. 3',5'-Cyclic AMP + H2O <=> AMP (R00191, EC 3.1.4.53). Catalysed by 3',5'-cyclic-AMP phosphodiesterase: cpdA (LPB19_06700).
Guanine => GMP. GMP + Diphosphate <=> Guanine + 5-Phospho-alpha-D-ribose 1-diphosphate (R01229, EC 2.4.2.8). Catalysed by hypoxanthine phosphoribosyltransferase: LPB19_02335.
dGTP => dGMP. dGTP + H2O <=> dGMP + Diphosphate (R01855, EC 3.6.1.-). Catalysed by XTP/dITP diphosphohydrolase: rdgB (LPB19_05770).
dGMP <=> Deoxyguanosine. dGMP + H2O <=> Deoxyguanosine + Orthophosphate (R01968, EC 3.1.3.5, 3.1.3.89). Catalysed by 5'/3'-nucleotidase: surE; 5'-deoxynucleotidase: yfbR.
dGMP <=> dGDP. ATP + dGMP <=> ADP + dGDP (R02090, EC 2.7.4.8). Catalysed by guanylate kinase: gmk.
N6-Succino-2-amino-2'-deoxyadenylate => dZMP. N6-Succino-2-amino-2'-deoxyadenylate <=> dZMP + Fumarate (R12851, EC 4.3.2.2). Catalysed by adenylosuccinate lyase: purB.
dZMP => dZDP. dZMP + ATP <=> dZDP + ADP (R12852, EC 2.7.4.8). Catalysed by guanylate kinase: gmk.
dZDP => dZTP. dZDP + ATP <=> dZTP + ADP (R12853, EC 2.7.4.6). Catalysed by nucleoside-diphosphate kinase: ndk.
GTP => GMP. GTP + H2O <=> GMP + Diphosphate (R00426, EC 3.6.1.9). Catalysed by nucleoside triphosphate diphosphatase: mazG.
GTP => Guanosine 3'-diphosphate 5'-triphosphate. ATP + GTP <=> AMP + Guanosine 3'-diphosphate 5'-triphosphate (R00429, EC 2.7.6.5). Catalysed by GTP pyrophosphokinase: relA (LPB19_08045); GTP diphosphokinase / guanosine-3',5'-bis(diphosphate) 3'-diphosphatase: LPB19_05885.
Guanosine 3'-diphosphate 5'-triphosphate <=> Guanosine 3',5'-bis(diphosphate). Guanosine 3'-diphosphate 5'-triphosphate + H2O <=> Guanosine 3',5'-bis(diphosphate) + Orthophosphate (R03409, EC 3.6.1.11, 3.6.1.40). Catalysed by exopolyphosphatase / guanosine-5'-triphosphate,3'-diphosphate pyrophosphatase: ppx (LPB19_05485).
Guanosine 3',5'-bis(diphosphate) <=> GDP. Guanosine 3',5'-bis(diphosphate) + H2O <=> GDP + Diphosphate (R00336, EC 3.1.7.2). Catalysed by GTP diphosphokinase / guanosine-3',5'-bis(diphosphate) 3'-diphosphatase: LPB19_05885.
GTP => 3',5'-Cyclic GMP. GTP <=> 3',5'-Cyclic GMP + Diphosphate (R00434, EC 4.6.1.1). Catalysed by adenylate cyclase: LPB19_13070; adenylate cyclase, class 1: LPB19_05590.
IDP <=> ITP. ATP + IDP <=> ADP + ITP (R00722, EC 2.7.4.6). Catalysed by nucleoside-diphosphate kinase: ndk.
ITP => IMP. ITP + H2O <=> IMP + Diphosphate (R00720, EC 3.6.1.66). Catalysed by XTP/dITP diphosphohydrolase: rdgB; nucleoside triphosphate diphosphatase: mazG.
ADP-ribose => D-Ribose 5-phosphate. ADP-ribose + H2O <=> AMP + D-Ribose 5-phosphate (R01054, EC 3.6.1.13, 3.6.1.-). Catalysed by ADP-ribose diphosphatase: LPB19_06690.
alpha-D-Ribose 1-phosphate <=> D-Ribose 5-phosphate (R01057, EC 5.4.2.2). Catalysed by phosphomannomutase / phosphoglucomutase: LPB19_02175.
XTP => Xanthosine 5'-phosphate. XTP + H2O <=> Xanthosine 5'-phosphate + Diphosphate (R02720, EC 3.6.1.66). Catalysed by XTP/dITP diphosphohydrolase: rdgB.
dIDP <=> dITP. ATP + dIDP <=> ADP + dITP (R03530, EC 2.7.4.6). Catalysed by nucleoside-diphosphate kinase: ndk.
dITP => 2'-Deoxyinosine 5'-phosphate. dITP + H2O <=> 2'-Deoxyinosine 5'-phosphate + Diphosphate (R03531, EC 3.6.1.66). Catalysed by XTP/dITP diphosphohydrolase: rdgB.
3'-AMP => Adenosine. 3'-AMP + H2O <=> Adenosine + Orthophosphate (R01562, EC 3.1.3.6). Catalysed by 5'/3'-nucleotidase: surE.
Guanosine 3'-phosphate => Guanosine. Guanosine 3'-phosphate + H2O <=> Guanosine + Orthophosphate (R02148, EC 3.1.3.6). Catalysed by 5'/3'-nucleotidase: surE.
Sulfate => Adenylyl sulfate. ATP + Sulfate <=> Diphosphate + Adenylyl sulfate (R00529, EC 2.7.7.4). Catalysed by sulfate adenylyltransferase subunit 1: cysN (LPB19_15435); sulfate adenylyltransferase subunit 2: cysD (LPB19_14780), cysD (LPB19_15430).
Adenylyl sulfate => 3'-Phosphoadenylyl sulfate. ATP + Adenylyl sulfate <=> ADP + 3'-Phosphoadenylyl sulfate (R00509, EC 2.7.1.25). Catalysed by adenylylsulfate kinase: cysC (LPB19_14985).

This pathway is Purine metabolism - Marinobacter salinisoli.
KEGG pathway msan00230
Class: Metabolism > Nucleotide metabolism

Modules complete in this genome
Adenine ribonucleotide biosynthesis, IMP => ADP,ATP (M00049)
Guanine ribonucleotide biosynthesis, IMP => GDP,GTP (M00050)
Deoxyribonucleotide biosynthesis, ADP/GDP/CDP/UDP => dATP/dGTP/dCTP/dUTP (M00053)
PRPP biosynthesis, ribose-5P => PRPP (M00005)
Guanine ribonucleotide degradation, GMP => Urate (M00959)
Adenine ribonucleotide degradation, AMP => Urate (M00958)
